Organism: Chenopodium quinoa

Inferred computationally, by protein orthology, from the curated rice pathway; names of forms and residue numbers follow that pathway's proteins.

Steps:

1. FAD+propionyl-CoA->FADH2+Aacrylyl-CoA
Equation: FAD + PROP-CoA → FADH2 + acryloyl-CoA
Location: mitochondrial matrix
Enzyme or catalyst: acyl-CoA dehydrogenase, oxidoreductase activity, acting on the CH-CH group of donors (EC 1.3)
Where:
  PROP-CoA = propionyl-CoA(4-)
  acyl-CoA dehydrogenase = any of Homologues of acyl-coenzyme A oxidase (LOC_OS11G39220.1), LOC110733915
  Homologues of acyl-coenzyme A oxidase (LOC_OS11G39220.1) = any of LOC110682188, LOC110718230

Participating genes (3): LOC110682188, LOC110718230, LOC110733915

These steps make up the pathway: Beta-alanine biosynthesis II
Plant Reactome R-CQI-1119445; GO: obsolete beta-alanine biosynthetic process via 3-hydroxypropionate (GO:0033395)

Parent pathway: Amino acid biosynthesis